A KEGG organism pathway
Organism: Gloeomargaritales cyanobacterium VI4D9 (Prokaryotes > Bacteria > Cyanobacteriota > unclassified Gloeomargaritales)
Genes are placed on KEGG's reference pathway by orthology. The organism may not use every step.

Reactions:
- Phosphatidate => CDP-diacylglycerol. CTP + Phosphatidate <=> Diphosphate + CDP-diacylglycerol (R01799, EC 2.7.7.41). Catalysed by phosphatidate cytidylyltransferase: LQF76_01375.
- 1,2-Diacyl-sn-glycerol => Phosphatidate. ATP + 1,2-Diacyl-sn-glycerol <=> ADP + Phosphatidate (R02240, EC 2.7.1.107). Catalysed by diacylglycerol kinase (ATP): LQF76_13265.
- sn-Glycerol 3-phosphate <=> Glycerone phosphate. sn-Glycerol 3-phosphate + NAD+ <=> Glycerone phosphate + NADH + H+ (R00842, EC 1.1.1.94). Catalysed by glycerol-3-phosphate dehydrogenase (NAD(P)+): LQF76_12805.
- 1-Acyl-sn-glycerol 3-phosphate => Phosphatidate. Phosphatidate + CoA <=> 1-Acyl-sn-glycerol 3-phosphate + Acyl-CoA (R02241, EC 2.3.1.51). Catalysed by 1-acyl-sn-glycerol-3-phosphate acyltransferase: LQF76_09575.
- sn-Glycerol 3-phosphate <=> Glycerone phosphate. sn-Glycerol 3-phosphate + NADP+ <=> Glycerone phosphate + NADPH + H+ (R00844, EC 1.1.1.94). Catalysed by glycerol-3-phosphate dehydrogenase (NAD(P)+): LQF76_12805.
- sn-Glycerol 3-phosphate => 1-Acyl-sn-glycerol 3-phosphate. Acyl phosphate + sn-Glycerol 3-phosphate <=> 1-Acyl-sn-glycerol 3-phosphate + Orthophosphate (R12241, EC 2.3.1.275). Catalysed by acyl phosphate:glycerol-3-phosphate acyltransferase: plsY (LQF76_02070).
- CDP-diacylglycerol => Phosphatidylglycerophosphate. CDP-diacylglycerol + sn-Glycerol 3-phosphate <=> CMP + Phosphatidylglycerophosphate (R01801, EC 2.7.8.5). Catalysed by CDP-diacylglycerol---glycerol-3-phosphate 3-phosphatidyltransferase: pgsA (LQF76_02700).

Compounds on the reference map, across all species:
Acyl-CoA; L-Serine; Acetaldehyde; sn-Glycerol 3-phosphate; Glycerone phosphate; Choline; Phosphatidylcholine; Ethanolamine; CDP-diacylglycerol; CDP-choline; Phosphatidylglycerol; Ethanolamine phosphate; Phosphatidylethanolamine; Phosphatidate; CDP-glycerol; CDP-ethanolamine; Choline phosphate; sn-Glycerol 1-phosphate; 1,2-Diacyl-sn-glycerol; sn-Glycero-3-phosphocholine; 1-Acyl-sn-glycerol 3-phosphate; 1-Phosphatidyl-D-myo-inositol; N-Methylethanolamine phosphate; sn-Glycero-3-phosphoethanolamine; Phosphatidyl-N-methylethanolamine; Acetylcholine; Phosphatidylserine; Acylglycerone phosphate; 1-Acylglycerophosphoinositol; L-Serine-phosphoethanolamine; Phosphatidylglycerophosphate; 2-Acyl-sn-glycerol 3-phosphate; 1-Acyl-sn-glycero-3-phosphocholine; 2-Acyl-sn-glycero-3-phosphocholine; Phosphatidyl-N-dimethylethanolamine; 1-Acyl-sn-glycero-3-phosphoethanolamine; 3-(O-Geranylgeranyl)-sn-glycerol 1-phosphate; 2,3-Bis-(O-geranylgeranyl)-sn-glycerol 1-phosphate; 2-Acyl-sn-glycero-3-phosphoethanolamine; 2-Acyl-sn-glycero-3-phosphoserine; Aminoacyl-phosphatidylglycerol; Cardiolipin; Triethanolamine; Diethanolamine; Phosphodimethylethanolamine; CDP-2,3-bis-(O-geranylgeranyl)-sn-glycerol; 1-Acyl-sn-glycero-3-phosphoserine; 1-Acyl-sn-glycero-3-phosphoglycerol; Monolysocardiolipin; Diacylglycerylhomoserine; Diacylglyceryl-N,N,N-trimethylhomoserine; 2,3-Bis-(O-geranylgeranyl)-sn-glycero-1-phospho-L-serine; 2,3-Bis-(O-phytanyl)-sn-glycerol 1-phosphate; Heptaprenylglyceryl phosphate; Heptaprenylglycerol; Diacetylheptaprenylglycerol

Name of this pathway: Glycerophospholipid metabolism - Gloeomargaritales cyanobacterium VI4D9
KEGG pathway gcy00564
Class: Metabolism > Lipid metabolism

Related pathways:
- Glycolysis / Gluconeogenesis; Glycine, serine and threonine metabolism; Glycerolipid metabolism; Inositol phosphate metabolism; Pyruvate metabolism
